One subsystem of KBase model GCF_000024625.1, a genome-scale metabolic model of Methanocaldococcus vulcanius M7: 11 reactions and 7 genes.
The model file names no subsystems; reactions are grouped by the subsystem or pathway that their identifiers have in BiGG, VMH, KEGG or MetaCyc, so a group may be only a fragment of its pathway.

- L-Glutamate5-semialdehyde => H2O + H+ + 1-Pyrroline-5-carboxylate in the cytosol. L-glutamate 5-semialdehyde dehydratase (spontaneous), no gene assigned.
- 2-Oxoglutarate + N-Acetylornithine <=> L-Glutamate + 2-Acetamido-5-oxopentanoate in the cytosol. N2-Acetyl-L-ornithine:2-oxoglutarate aminotransferase (EC 2.6.1.11), encoded by METVU_RS03100.
- Acetyl-CoA + L-Glutamate <=> CoA + H+ + N-Acetyl-L-glutamate in the cytosol. Acetyl-CoA:L-glutamate N-acetyltransferase (EC 2.3.1.1), encoded by argJ [METVU_RS08135].
- L-Glutamate + N-Acetylornithine <=> Ornithine + N-Acetyl-L-glutamate in the cytosol. N2-Acetyl-L-ornithine:L-glutamate N-acetyltransferase (EC 2.3.1.35), encoded by argJ [METVU_RS08135].
- H2O + N-Acetylornithine <=> Acetate + Ornithine in the cytosol. N2-Acetyl-L-ornithine amidohydrolase (EC 3.5.1.14, 3.5.1.16), encoded by METVU_RS08575.
- Ornithine + Carbamoylphosphate => Phosphate + H+ + Citrulline in the cytosol. Carbamoyl-phosphate:L-ornithine carbamoyltransferase (EC 2.1.3.3), encoded by argF [METVU_RS06770].
- Ornithine => NH3 + L-Proline in the cytosol. L-ornithine ammonia-lyase (cyclizing; L-proline-forming) (EC 4.3.1.12), no gene assigned.
- Ornithine + H+ => CO2 + Putrescine in the cytosol. L-ornithine carboxy-lyase (putrescine-forming) (EC 4.1.1.17), no gene assigned.
- ATP + N-Acetyl-L-glutamate <=> ADP + n-acetylglutamyl-phosphate in the cytosol. ATP:N-acetyl-L-glutamate 5-phosphotransferase (EC 2.7.2.8), encoded by argB [METVU_RS00260].
- NADPH + H+ + n-acetylglutamyl-phosphate => NADP + Phosphate + 2-Acetamido-5-oxopentanoate in the cytosol. N-acetyl-L-glutamate-5-semialdehyde:NADP+ 5-oxidoreductase (phosphrylating) (EC 1.2.1.38), encoded by argC [METVU_RS03240].
- H2O + Agmatine => Urea + Putrescine in the cytosol. Agmatine amidinohydrolase (EC 3.5.3.11), encoded by speB [METVU_RS01190].

Genes: argJ, METVU_RS03100, argB, METVU_RS08575, speB, argC, argF

Subsystem: Arginine and proline metabolism